Organism: Caenorhabditis elegans

Inferred computationally, by protein orthology, from the curated human pathway; names of forms and residue numbers follow that pathway's proteins.

Steps, following the curated links (steps without a link are placed after those that make their inputs):

Step 1. GALT transfers UMP from UDP-Glc to Gal1P to form UDP-Gal
Inputs: Gal1P + UDP-Glc
Outputs: UDP-Gal + G1P
Takes place in: cytosol
Enzyme or catalyst: GALT (ZK1058.3), UDP-glucose:hexose-1-phosphate uridylyltransferase activity (EC 2.7.7.12)
Where:
  Gal1P = alpha-D-galactose 1-phosphate
  UDP-Glc = UDP-alpha-D-glucose(2-)
  UDP-Gal = UDP-alpha-D-galactose(2-)
  G1P = alpha-D-glucose 1-phosphate(2-)
References, PMID: 2011574, 1897530
Next: step 2, step 3

Step 2. UDP-galactose <=> UDP-glucose
Inputs: UDP-Gal
Outputs: UDP-Glc
Takes place in: cytosol
Enzyme or catalyst: GALE:NAD+ dimer, UDP-glucose 4-epimerase activity (EC 5.1.3.2)
Where:
  GALE:NAD+ dimer = complex of 2 NAD, 2 GALE (gale-1)
References, PMID: 10801319, 15175331
Next: step 1

Step 3. PGM1:Mg2+ isomerises G1P to G6P
Inputs: G1P
Outputs: G6P
Takes place in: cytosol
Enzyme or catalyst: PGM1:Mg2+, phosphoglucomutase activity (EC 5.4.2.2)
Where:
  G6P = alpha-D-glucose 6-phosphate(2-)
  PGM1:Mg2+ = complex of pgm-1, Mg2+
References, PMID: 4829444, 7902568
Follows, from another pathway: GADPH tetramer dehydrogenates GA3P
Leads on, in another pathway, to: SLC7A4 exchanges G6P for Pi across the ER membrane

Step 4. beta-D-galactose=>alpha-D-galactose
Inputs: beta-D-Gal
Outputs: a-D-Gal
Takes place in: cytosol
Enzyme or catalyst: GALM (C01B4.6), aldose 1-epimerase activity (EC 5.1.3.3)
Where:
  beta-D-Gal = beta-D-galactose
  a-D-Gal = alpha-D-galactose
References, PMID: 7542884, 15026423, 12753898

Genes (4): C01B4.6, ZK1058.3, gale-1, pgm-1

Pathway: Galactose catabolism
Reactome R-CEL-70370; GO: beta-D-galactose catabolic process via UDP-galactose, Leloir pathway (GO:0033499)

Part of: Carbohydrate metabolism

References, PMID: 11261429